Organism: Calcarius ornatus. Proteins placed by automatic annotation (unreviewed entries).

Member: molybdopterin molybdotransferase (EC 2.10.1.1); molybdopterin adenylyltransferase (EC 2.7.7.75). Genes: Gphn (CALORN_R00066, A0A851ZFA6)
  adenylyl-molybdopterin + molybdate = Mo-molybdopterin + AMP + H(+) [RHEA:35047]
  molybdopterin + ATP + H(+) = adenylyl-molybdopterin + diphosphate [RHEA:31331]
Other members. Genes: Mocs1_0 (CALORN_R13243, A0A851ZKF1), Mocs2_1 (CALORN_R15602, A0A851ZPK7)

Pathway: molybdopterin biosynthesis (cofactor biosynthesis) in Calcarius ornatus.
